Organism: Photobacterium jeanii. Proteins placed by automatic annotation (unreviewed entries).

Sub-pathway: AMP from IMP
Step 1 of 2: adenylosuccinate synthase (EC 6.3.4.4). Genes: purA (A3K86_14710, A0A178K9L1), purA (A3K86_00395, A0A178KRD0)
  IMP + L-aspartate + GTP = N(6)-(1,2-dicarboxyethyl)-AMP + GDP + phosphate + 2 H(+) [RHEA:15753]
Step 2 of 2: adenylosuccinate lyase (EC 4.3.2.2). Genes: A3K86_05765 (A0A178KLY1)
  N(6)-(1,2-dicarboxyethyl)-AMP = fumarate + AMP [RHEA:16853]
  (2S)-2-[5-amino-1-(5-phospho-beta-D-ribosyl)imidazole-4-carboxamido]succinate = 5-amino-1-(5-phospho-beta-D-ribosyl)imidazole-4-carboxamide + fumarate [RHEA:23920]

Pathway: AMP biosynthesis via de novo pathway (purine metabolism) in Photobacterium jeanii.
